Protein neddylation in Panicum hallii var. hallii

Class: Protein modification. Proteins placed by automatic annotation (unreviewed entries).

Other members. Genes: GQ55_9G030700 (A0A2T7BZ14), GQ55_5G417500 (A0A2T7DNX3)
